Glutamine biosynthesis in Mycoavidus cysteinexigens B1EB

Genome GCF_003966915.1 (Betaproteobacteria); 3 of 6 orthologous groups present.

- GdhA, Glutamate dehydrogenase (COG0334; EC 1.4.1.2;EC 1.4.1.4): MCB1EB_RS01895 (WP_034956462.1, 427 aa)
- GlnA, Glutamine synthetase (COG0174; EC 6.3.1.2): MCB1EB_RS06380 (WP_026921862.1, 471 aa)
- GltD, NADPH-dependent glutamate synthase small chain (COG0493; EC 1.4.1.13): MCB1EB_RS06220 (WP_045362070.1, 465 aa)
Not found in this genome: GltB1 (COG0067), GltB2 (COG0069), GltB3 (COG0070)
